Protoporphyrin-IX biosynthesis in Metarhizium rileyi

Class: Porphyrin-containing compound metabolism. Proteins placed by automatic annotation (unreviewed entries).

Sub-pathway: 5-aminolevulinate from glycine
Step 1 of 1: 5-aminolevulinate synthase (EC 2.3.1.37). Genes: NOR_06867 (A0A166ZPJ1)
  succinyl-CoA + glycine + H(+) = 5-aminolevulinate + CO2 + CoA [RHEA:12921]

Sub-pathway: coproporphyrinogen-III from 5-aminolevulinate
Step 1 of 4: porphobilinogen synthase (EC 4.2.1.24). Genes: NOR_04965 (A0A167D9U1)
  2 5-aminolevulinate = porphobilinogen + 2 H2O + H(+) [RHEA:24064]
Step 4 of 4: uroporphyrinogen decarboxylase (EC 4.1.1.37). Genes: NOR_06065 (A0A167B4L3)
  uroporphyrinogen III + 4 H(+) = coproporphyrinogen III + 4 CO2 [RHEA:19865]
  uroporphyrinogen I + 4 H(+) = coproporphyrinogen I + 4 CO2 [RHEA:31239]

Sub-pathway: protoporphyrin-IX from protoporphyrinogen-IX
Step 1 of 1: protoporphyrinogen oxidase (EC 1.3.3.4). Genes: NOR_06143 (A0A167B748)
  protoporphyrinogen IX + 3 O2 = protoporphyrin IX + 3 H2O2 [RHEA:25576]

Not placed at a step:
Other members. Genes: NOR_00031 (A0A162JZZ6), NOR_01463 (A0A162M2H5), NOR_02992 (A0A167G769)
